MapMan bin: Lipid metabolism > sphingolipid metabolism > sphingolipid phosphorylation > sphingosine kinase
Species: Arabidopsis thaliana
Database: MapMan bin assignment (MapMan store resource 532)
Identifier: 5.4.5.2
Parent bin: Lipid metabolism > sphingolipid metabolism > sphingolipid phosphorylation

Genes assigned to this bin (2):
- SPHK1 (sphingosine kinase 1)
- SPHK2 (Diacylglycerol kinase family protein)
